# Cytoskeleton in muscle cells - Lucilia sericata (common green bottle fly)
KEGG pathway lsq04820
Organism: Lucilia sericata (common green bottle fly) (Eukaryotes > Animals > Insects > Diptera)
Genes are placed on KEGG's reference pathway by orthology. The organism may not use every step.
Class: Cellular Processes > Cell motility

Genes:
  119604067: collagen alpha-1(XI) chain-like [K19721]
  119608813: cartilage oligomeric matrix protein-like [K04659]
  Tsp (119613115): cartilage oligomeric matrix protein isoform X1 [K04659]
  Col4a1 (119602510): LOW QUALITY PROTEIN: collagen alpha-1(IV) chain [K06237]
  vkg (119602513): collagen alpha-1(IV) chain [K06237]
  119606563: fibulin-2-like [K17307]
  119609449: nidogen [K06826]
  wb (119613055): laminin subunit alpha-1 [K05637]
  mys (119601011): integrin beta-PS isoform X1 [K05719]
  119601020: integrin beta-PS-like [K05719]
  119601024: integrin beta-PS-like isoform X1 [K05719]
  rhea (119600758): talin-1 isoform X1 [K06271]
  Vinc (119601393): vinculin [K05700]
  119599624: actin-57B [K05692]
  119605489: actin-5C [K05692]
  119610790: actin-87E [K05692]
  119613094: actin-5, muscle-specific [K05692]
  119614791: LOW QUALITY PROTEIN: actin, indirect flight muscle-like [K05692]
  Dg (119608306): uncharacterized protein LOC119608306 isoform X1 [K06265]
  Scgalpha (119609979): epsilon-sarcoglycan isoform X1 [K27061]
  Scgbeta (119609184): uncharacterized protein LOC119609184 [K12566]
  119612507: uncharacterized protein LOC119612507 [K12563]
  Syn1 (119601123): beta-1-syntrophin [K24064]
  Atpalpha (119601620): sodium/potassium-transporting ATPase subunit alpha isoform X1 [K01539; EC 7.2.2.13]
  119605958: sodium/potassium-transporting ATPase subunit beta-1-like [K01540]
  nrv3 (119609784): sodium/potassium-transporting ATPase subunit beta-2 isoform X1 [K01540]
  119616320: sodium/potassium-transporting ATPase subunit beta-1 [K01540]
  nrv2 (119616321): sodium/potassium-transporting ATPase subunit beta-2 isoform X1 [K01540]
  alpha-Spec (119608414): spectrin alpha chain isoform X1 [K06114]
  kst (119609714): spectrin beta chain, non-erythrocytic 5 isoform X1 [K06115]
  beta-Spec (119611304): spectrin beta chain isoform X1 [K06115]
  Mlp60A (119600646): muscle LIM protein Mlp84B isoform X1 [K09377]
  Mhc (119607659): myosin heavy chain, muscle isoform X1 [K17751]
  zip (119603040): myosin heavy chain, non-muscle isoform X1 [K10352]
  TpnT (119604505): troponin T, skeletal muscle isoform X1 [K12046]
  Tm2 (119605418): tropomyosin-2 [K10374]
  119610531: titin-like isoform X1 [K12567; EC 2.7.11.1]
  cpb (119610220): F-actin-capping protein subunit beta [K10365]
  tmod (119604039): tropomodulin isoform X1 [K10370]
  Frl (119609650): formin-like protein isoform X1 [K23957]
  form3 (119604918): formin-J [K23958]
  119604921: formin-J-like [K23958]
  DAAM (119601511): disheveled-associated activator of morphogenesis 1 [K04512]
  capu (119616074): protein cappuccino isoform X1 [K02184]
  Eno (119612096): enolase isoform X1 [K01689; EC 4.2.1.11]
  119604770: LOW QUALITY PROTEIN: ankyrin-3-like [K09255]
  119607447: ankyrin-3 [K09255]
  119602176: LOW QUALITY PROTEIN: AMP deaminase 2-like [K01490; EC 3.5.4.6]
  119615375: LOW QUALITY PROTEIN: AMP deaminase 2-like [K01490; EC 3.5.4.6]
  Tmem43 (119604192): transmembrane protein 43 homolog [K27488]
  LBR (119610663): lamin-B receptor [K19532; EC 1.3.1.70]
  119607655: lamin Dm0 [K07611]
  119614585: lamin-C isoform X1 [K07611]
